Organism: Aquitalea magnusonii. Proteins placed by automatic annotation (unreviewed entries).

Sub-pathway: 5-aminolevulinate from L-glutamyl-tRNA(Glu)
Step 1 of 2: glutamyl-tRNA reductase (EC 1.2.1.70). Genes: hemA (DFR38_103313, A0A318JJ37), hemA (DLM_4054, A0A3G9GIB1)
  (S)-4-amino-5-oxopentanoate + tRNA(Glu) + NADP(+) = L-glutamyl-tRNA(Glu) + NADPH + H(+) [RHEA:12344]
Step 2 of 2: glutamate-1-semialdehyde 2,1-aminomutase (EC 5.4.3.8). Genes: hemL (DFR38_10942, A0A318JPQ8), hemL (DLM_3998, A0A3G9GTN1)
  (S)-4-amino-5-oxopentanoate = 5-aminolevulinate [RHEA:14265]

Sub-pathway: coproporphyrinogen-III from 5-aminolevulinate
Step 1 of 4: porphobilinogen synthase (EC 4.2.1.24). Genes: DFR38_11548 (A0A318J9Y4), DLM_3021 (A0A3G9GK63)
  2 5-aminolevulinate = porphobilinogen + 2 H2O + H(+) [RHEA:24064]
Step 2 of 4: hydroxymethylbilane synthase (EC 2.5.1.61). Genes: hemC (DFR38_103246, A0A318JMX9), hemC (DLM_4123, A0A3G9GUS1)
  4 porphobilinogen + H2O = hydroxymethylbilane + 4 NH4(+) [RHEA:13185]
Step 3 of 4: uroporphyrinogen-III synthase (EC 4.2.1.75). Genes: DFR38_103247 (A0A318JKN1), DLM_4122 (A0A3G9GVZ4)
  hydroxymethylbilane = uroporphyrinogen III + H2O [RHEA:18965]
Step 4 of 4: uroporphyrinogen decarboxylase (EC 4.1.1.37). Genes: hemE (DFR38_108178, A0A318JKL2), hemE (DLM_0155, A0A3G9G700)
  uroporphyrinogen III + 4 H(+) = coproporphyrinogen III + 4 CO2 [RHEA:19865]

Sub-pathway: protoporphyrinogen-IX from coproporphyrinogen-III (AdoMet route)
Step 1 of 1: coproporphyrinogen dehydrogenase (EC 1.3.98.3). Genes: DFR38_11843 (A0A318J8I7), DLM_3280 (A0A3G9GLM9)
  coproporphyrinogen III + 2 S-adenosyl-L-methionine = protoporphyrinogen IX + 2 5'-deoxyadenosine + 2 L-methionine + 2 CO2 [RHEA:15425]

Sub-pathway: protoporphyrinogen-IX from coproporphyrinogen-III (O2 route)
Step 1 of 1: coproporphyrinogen oxidase (EC 1.3.3.3). Genes: hemF (DFR38_110120, A0A318JG76), hemF (DLM_3616, A0A3G9GN11)
  coproporphyrinogen III + O2 + 2 H(+) = protoporphyrinogen IX + 2 CO2 + 2 H2O [RHEA:18257]

Sub-pathway: protoporphyrin-IX from protoporphyrinogen-IX
Step 1 of 1. Genes: DFR38_10944 (A0A318JGG2), DLM_3995 (A0A3G9GJJ8)
  protoporphyrinogen IX + 3 A = protoporphyrin IX + 3 AH2 [RHEA:62000]

Pathway: protoporphyrin-IX biosynthesis (porphyrin-containing compound metabolism) in Aquitalea magnusonii.
